16S rRNA modification in Caldalkalibacillus thermarum TA2.A1

Genome GCF_019856495.1 (Bacilli); 11 of 16 orthologous groups present.

- RsmA, 16S rRNA A1518 and A1519 N6-dimethyltransferase RsmA/KsgA/DIM1 (COG0030; EC 2.1.1.182): HUR95_RS02735 (WP_042686010.1, 279 aa)
  adenosine(1518)/adenosine(1519) in 16S rRNA + 4 S-adenosyl-L-methionine = N(6)-dimethyladenosine(1518)/N(6)-dimethyladenosine(1519) in 16S rRNA + 4 S-adenosyl-L-homocysteine + 4 H(+)
- RsmB, 16S rRNA C967 or C1407 C5-methylase, RsmB/RsmF family (COG0144; EC 2.1.1.176): HUR95_RS08855 (WP_007503413.1, 465 aa), HUR95_RS10475 (WP_007505058.1, 429 aa)
  cytidine(967) in 16S rRNA + S-adenosyl-L-methionine = 5-methylcytidine(967) in 16S rRNA + S-adenosyl-L-homocysteine + H(+)
- RsmC, 16S rRNA G1207 or 23S rRNA G1835 methylase RsmC/RlmG (COG2813; EC 2.1.1.172;EC 2.1.1.174): HUR95_RS03170 (WP_222822927.1, 201 aa)
  guanosine(1207) in 16S rRNA + S-adenosyl-L-methionine = N(2)-methylguanosine(1207) in 16S rRNA + S-adenosyl-L-homocysteine + H(+); guanosine(1835) in 23S rRNA + S-adenosyl-L-methionine = N(2)-methylguanosine(1835) in 23S rRNA + S-adenosyl-L-homocysteine + H(+)
- RsmD, 16S rRNA G966 N2-methylase RsmD (COG0742; EC 2.1.1.171): HUR95_RS12595 (WP_007504145.1, 190 aa)
  guanosine(966) in 16S rRNA + S-adenosyl-L-methionine = N(2)-methylguanosine(966) in 16S rRNA + S-adenosyl-L-homocysteine + H(+)
- RsmE, 16S rRNA U1498 N3-methylase RsmE (COG1385; EC 2.1.1.193): HUR95_RS14240 (WP_222822669.1, 251 aa)
  uridine(1498) in 16S rRNA + S-adenosyl-L-methionine = N(3)-methyluridine(1498) in 16S rRNA + S-adenosyl-L-homocysteine + H(+)
- RsmG, 16S rRNA G527 N7-methylase RsmG (COG0357; EC 2.1.1.170): HUR95_RS02450 (WP_007503321.1, 238 aa)
  guanosine(527) in 16S rRNA + S-adenosyl-L-methionine = N(7)-methylguanosine(527) in 16S rRNA + S-adenosyl-L-homocysteine
- RmsH, 16S rRNA C1402 N4-methylase RsmH (COG0275; EC 2.1.1.199): HUR95_RS12495 (WP_007505628.1, 310 aa)
  cytidine(1402) in 16S rRNA + S-adenosyl-L-methionine = N(4)-methylcytidine(1402) in 16S rRNA + S-adenosyl-L-homocysteine + H(+)
- RsmI, 16S rRNA C1402 (ribose-2'-O) methylase RsmI (COG0313; EC 2.1.1.198): HUR95_RS02705 (WP_007506028.1, 302 aa)
  cytidine(1402) in 16S rRNA + S-adenosyl-L-methionine = 2'-O-methylcytidine(1402) in 16S rRNA + S-adenosyl-L-homocysteine + H(+)
- RimM, 16S rRNA maturation factor RimM (COG0806): HUR95_RS10605 (WP_007505024.1, 175 aa)
- RsuA, 16S rRNA U516 or 23S rRNA U2605 pseudouridylate synthase RsuA (COG1187; EC 5.4.99.19): HUR95_RS08860 (WP_007503412.1, 235 aa), HUR95_RS12635 (WP_007504136.1, 239 aa)
  uridine(516) in 16S rRNA = pseudouridine(516) in 16S rRNA
- YbeY, 16S rRNA maturation RNase YbeY (COG0319): HUR95_RS14115 (WP_007504941.1, 153 aa)
Not found in this genome: IMP4 (COG2136), Nop10 (COG2260), Tsr3 (COG2042), GAR1 (COG3277), RlmE (COG0293)
